Pathway: Nicotinate and nicotinamide metabolism - Paraprevotella clara
KEGG pathway pclr00760
Organism: Paraprevotella clara (Prokaryotes > Bacteria > Bacteroidota > Paraprevotella)
The steps and any description are KEGG's general ones. This genome's genes are matched to them by orthology.
Class: Metabolism > Metabolism of cofactors and vitamins

[NAD biosynthesis, aspartate => quinolinate => NAD (module M00115, complete in this genome)]
1) L-Aspartate => Iminoaspartate. L-Aspartate + Oxygen <=> Iminoaspartate + Hydrogen peroxide (R00481, EC 1.4.3.16). Catalysed by L-aspartate oxidase: PC1C4_06930.
2) Iminoaspartate => Quinolinate. Quinolinate + 2 H2O + Orthophosphate <=> Iminoaspartate + Glycerone phosphate (R04292, EC 2.5.1.72). Catalysed by quinolinate synthase: nadA (PC1C4_07000).
3) Quinolinate => Nicotinate D-ribonucleotide. Nicotinate D-ribonucleotide + Diphosphate + CO2 <=> Quinolinate + 5-Phospho-alpha-D-ribose 1-diphosphate (R03348, EC 2.4.2.19). Catalysed by nicotinate-nucleotide pyrophosphorylase (carboxylating): PC1C4_24890.
4) Nicotinate D-ribonucleotide <=> Deamino-NAD+. ATP + Nicotinate D-ribonucleotide <=> Diphosphate + Deamino-NAD+ (R03005, EC 2.7.7.18). Catalysed by nicotinate-nucleotide adenylyltransferase: nadD (PC1C4_00510).
5) Deamino-NAD+ => NAD+. ATP + Deamino-NAD+ + L-Glutamine + H2O <=> AMP + Diphosphate + NAD+ + L-Glutamate (R00257, EC 6.3.5.1). Catalysed by NAD+ synthase (glutamine-hydrolysing): PC1C4_22830.

[Further reactions]
Nicotinate D-ribonucleotide => Nicotinate D-ribonucleoside. Nicotinate D-ribonucleotide + H2O <=> Nicotinate D-ribonucleoside + Orthophosphate (R03346, EC 3.1.3.5). Catalysed by 5'-nucleotidase: PC1C4_09600; 5'/3'-nucleotidase: surE (PC1C4_10700).
Nicotinate D-ribonucleoside <=> Nicotinate. Nicotinate D-ribonucleoside + Orthophosphate <=> Nicotinate + alpha-D-Ribose 1-phosphate + H+ (R02295, EC 2.4.2.1). Catalysed by purine-nucleoside phosphorylase: PC1C4_05690.
Deamino-NAD+ => Nicotinate D-ribonucleotide. Deamino-NAD+ + H2O <=> AMP + Nicotinate D-ribonucleotide (R03004, EC 3.6.1.22). Catalysed by NAD+ diphosphatase: PC1C4_24840.
NAD+ => Nicotinamide D-ribonucleotide. NAD+ + H2O <=> AMP + Nicotinamide D-ribonucleotide (R00103, EC 3.6.1.22). Catalysed by NAD+ diphosphatase: PC1C4_24840.
Nicotinamide D-ribonucleotide <=> NAD+. ATP + Nicotinamide D-ribonucleotide <=> Diphosphate + NAD+ (R00137, EC 2.7.7.18). Catalysed by nicotinate-nucleotide adenylyltransferase: nadD.
NAD+ => NADP+. ATP + NAD+ <=> ADP + NADP+ (R00104, EC 2.7.1.23). Catalysed by NAD+ kinase: nadK (PC1C4_01370).
NAD+ => Nicotinamide. NAD+ + Histone N6-acetyl-L-lysine + H2O <=> Nicotinamide + Histone-L-lysine + O-Acetyl-ADP-ribose + H+ (R10633, EC 2.3.1.286). Catalysed by NAD-dependent protein deacetylase/lipoamidase: cobB (PC1C4_06040).
NAD+ => Nicotinamide. NAD+ + Protein N6-acetyl-L-lysine + H2O <=> Nicotinamide + Protein lysine + O-Acetyl-ADP-ribose + H+ (R10634, EC 2.3.1.286). Catalysed by NAD-dependent protein deacetylase/lipoamidase: cobB.
Nicotinamide D-ribonucleotide => Nicotinate D-ribonucleotide. Nicotinamide D-ribonucleotide + H2O <=> Nicotinate D-ribonucleotide + Ammonia (R02322, EC 3.5.1.42). Catalysed by nicotinamide-nucleotide amidase: PC1C4_20060.
Nicotinamide D-ribonucleotide => Nicotinamide-beta-riboside. Nicotinamide D-ribonucleotide + H2O <=> Nicotinamide-beta-riboside + Orthophosphate (R02323, EC 3.1.3.5). Catalysed by 5'-nucleotidase: PC1C4_09600; 5'/3'-nucleotidase: surE.
Nicotinamide-beta-riboside <=> Nicotinamide. Nicotinamide-beta-riboside + Orthophosphate <=> Nicotinamide + alpha-D-Ribose 1-phosphate (R02294, EC 2.4.2.1). Catalysed by purine-nucleoside phosphorylase: PC1C4_05690.

[Modules complete in this genome]
NAD biosynthesis, aspartate => quinolinate => NAD (M00115)
